Regulon: BPC5 targets
Species: Arabidopsis thaliana
Database: PlantRegMap
Transcription factor gene: AT4G38910

Targets with a motif in open or footprinted chromatin (2733):
PID, AT5G26680, HDA05, NAC046, DI19, AT5G02230, AT1G22430, AT3G11600, RAN3, BEE1, AT5G05310, WNK10, AT5G62820, MYB31, AT1G76020, AT1G68920, OBE2, PER1, ACR7, AT1G52855, AT3G62220, AT5G07040, AT4G35660, AT1G02890, AT3G15410,
AT3G07510, MIR156c, AT1G32530, AT1G05805, AT5G63410, AT1G14460, AT2G46780, SULA, SLT1, PLAT1, AT5G64550, DEK1, AT3G02200, NAC073, AT1G29952, NIP7;1, AT5G17600, AT1G68780, AT1G20380, PDE327, AT1G29951, AT5G03140, MCM2, WRKY14, AT4G05040,
AT5G01712, ATSLY1, AT4G08360, AT5G48657, AT5G45430, emb2726, AT3G55640, NAC076, AT4G34950, FBS1, PDCB1, ABI5, RAX2, AT3G50685, BES1, AT5G53440, AT1G20210, AT1G76700, La1, ALDH11A3, AGO4, CDPK9, AT1G10730, AT1G72570, CRR6,
NOI, AT5G66580, AT5G23280, AT2G28625, ALDH2C4, AT2G38070, ATCAD4, AT1G08280, AT4G08960, ABCG12, AT2G20320, AT1G10690, WRKY65, AT5G65750, AT1G48330, RABA5b, AT3G23180, AT4G17310, AT1G55820, AT1G10682, AT3G24710, sks5, AT1G67120, AT5G02420, AT4G32680,
AT5G46390, GER2, AT3G19120, BLH8, AT1G53440, AT4G14200, AT5G65925, HB31, AT4G25320, AT5G47690, AT5G24320, HSFA6B, AT5G13100, AT4G35120, GSR2, FKBP12, AT4G20115, SULTR3;4, AT1G12380, FLA16, AT2G25260, SUMO2, CAC1, AT2G28140, AT1G32190,
AT5G19390, AT1G66250, AT3G55390, AT1G52670, CYP702A6, ATRZ-1A, UGLYAH, AT1G61740, SPP, AT5G55520, IDD14, HSF A4A, U3B, AT1G15400, AT4G36010, AT2G25370, AT3G15260, AT3G57890, FLC, HL, AT5G62610, AAPT2, AT5G52840, AT2G20050, HB5,
MIR156b, AT2G37035, AT2G17360, AT3G27700, AT5G01790, AT1G10650, AT5G02830, AT4G24790, MMT, DRT100, AT5G04160, AVA-P1, BLI, DiT1, AT5G06120, AT5G19190, AT3G08920, AT5G63300, AT1G69570, AT4G30680, AT4G37110, TLP10, CYP705A21, AT4G32330, AGP17,
AT5G14720, AT3G07870, AT5G46780, DBP1, AT4G33440, EIF4B2, AT5G62130, PIRL4, PNM1, MMZ1, AT5G09830, GSTU3, AT2G32560, AT3G14240, AT4G34400, HSL1, RP2, ABCG5, AT3G50780, GR, AT3G07810, AT2G29510, MAPKKK15, AT2G44500, AT5G13880,
RVE8, AT3G52330, BIO2, AT4G17650, TRM15, AT5G66080, WRKY32, AT3G10630, EMB2719, KNU, UMAMIT41, COI1, PTAC5, AT2G32040, AT5G01710, AT1G07128, SAD2, AT2G03810, AT1G56045, AT5G67385, AT5G27920, AT1G62870, CDI, AT1G50000, C2,
AT4G16140, AT3G56880, FAB1A, AT2G09795, DPE1, HEN1, CVL1, ACHT1, AT1G70950, AT1G05960, HHP1, AT3G24450, BBX16, AT3G04860, PSAT1, CAM1, AT1G06149, KCO6, AT5G64450, HSP70T-2, UBP15, AT5G54860, AT4G13040, FIP1[V], ULT2,
AT5G11340, TCP10, AT5G51110, TIM17-1, CYP81D4, AT4G01760, AT1G20970, AT4G27880, AT5G24650, MPK15, POD1, AT3G03790, AT1G12500, AT4G18280, AT5G11280, SCR, BRXL4, CSR1, SPCH, AT2G36885, DIC2, AT5G46840, AT3G19390, Fes1C, AT1G19835,
DRG1, AT1G22330, AT5G49440, AT2G29910, AT5G19760, ARGOS, AT1G80865, AT3G49210, RGL3, AT5G23850, AT3G62570, GTL1, TCP14, NAP1;1, BLH6, FOLB2, AT3G61560, MUM4, AT1G13970, AL2, AT1G79160, AT5G05100, AT1G15430, AT2G47500, AT3G22290,
AT3G48275, AT3G18957, AT2G20142, LCR, SEC8, AT3G59052, AT2G33410, AT4G30490, AGF2, AT1G69060, AT5G46710, EOL2, WIP3, HB-2, PSAD-1, AT1G29160, AT4G38380, AT5G26800, AT3G45230, MAX2, AT1G19880, AT4G11300, MIR859, AT3G26510, ATSK12,
MYB59, AT1G66810, AT1G48100, RALFL33, AT1G77890, AT3G19500, AT1G31850, AT4G02920, SPDS2, Rap2.6L, AT5G65880, AT3G49310, AT1G28080, EXO70D1, AT4G16980, NDPK2, TZP, RAP2.2, EXPA6, AT1G29290, ATRBP45C, AT5G24130, AT1G34630, AT2G31010, AT1G24267,
ORP1A, AT5G46920, SWP, AT5G63520, SNRK2.9, AT2G46455, RLP51, UXS4, SPX4, CDS1, AUL1, SDHAF2, AT4G30350, AT3G29180, AT2G28690, AT5G66090, AT4G24700, TRP1, AT1G54095, SLD1, AT5G09462, AT5G23520, BSK3, NAI2, AT3G13277,
AHL22, AT5G26330, AT5G52890, COP9, AT2G39280, KRP2, AT2G21188, AT5G54530, HOG1, BAK1, VLN1, NDB2, AT3G09440, EMB1873, AT4G21865, ATSAC1, AT2G18890, AT3G48970, HSP101, MGD2, AT2G40260, AT5G45440, MIR164c, PDIL2-3, NTF2B,
AT1G52190, LOV1, TOM7-2, LIP1, AT2G48030, AT3G57710, AT4G34760, AT2G40430, AT5G54050, AT5G48800, AlaAT1, AT3G53960, EMB2777, AT1G15850, AT5G49665, AT4G35110, AT5G63940, AT1G48960, AT3G23600, AT1G31410, AT1G04210, E12A11, SOG1, ZFP4, AT5G42420,
AT2G46580, AT1G14710, iqd17, AMT1;1, VLN4, AT2G45530, AT3G19300, ATSIK, AT1G63820, AT4G25670, AT1G02290, PIP5K2, AT3G46430, KUP3, AT2G39400, PMT5, AT3G56300, AT3G14380, WRKY8, AT3G49790, AT1G67530, RLK4, AT3G27630, CHIL, GK-1,
AT2G18750, AT1G50620, TUF, AT1G08760, PHT4;5, AT1G67000, RAPTOR1, NACA3, BRX-LIKE3, AT1G60080, PLL1, IAA10, ABCG14, AT5G45290, AT2G14080, AT4G31510, AT4G16960, AT5G57480, AT1G50660, SHM4, DAN1, GIF2, ALC, XIK, ABCB2,
NF-YB2, AT2G21500, UPL5, IAA11, FTRA2, NADP-ME4, AT5G67620, AT3G60520, RAB11c, AT1G48315, AT1G67510, AT1G70949, AT1G35780, AT2G44430, AT4G18670, AT3G52060, ZYP1b, AT2G41960, MCM4, AT3G52250, AT1G75340, DEG2, AT1G71970, AT5G02480, AT5G17760,
AT5G05830, GlcNAc1pUT2, AT5G07080, CKX4, AT1G12451, AT2G20920, DL1E, AT1G67060, MUB6, AVA-P4, CYS2, AT5G62620, NAKR2, AT5G13070, AT1G54740, AT1G05370, MLO11, SUC1, AT1G77840, AT4G22840, AT1G69360, KAK, AT2G40765, AT4G20830, AT5G59790,
GRF1, MNS2, AT1G01225, AT3G30380, DAU2, HMGB3, SK21, DFL2, AT1G04778, AT1G04680, CSLG3, AT1G35830, DGK2, AT1G08340, IAA14, PSY1R, AT3G16560, RBL3, EIF4G, AT3G16510, SOL1, AT2G24830, AT1G03960, VHA-A, AT3G49930,
CPN60A, SMT2, NF-YB11, AT3G52360, HPY2, AT1G76810, AT5G07820, AT3G50140, IBH1, LNG2, PP2A-4, AT5G22050, AT1G22651, AT1G69170, AT1G67250, AIB, AT5G61090, ECA4, UCN, AT5G50450, AT2G45161, AT4G29050, AT1G14340, DEAR2, SDG29,
AT5G07580, AT3G51500, TH9, AT3G18295, MIR158b, AT5G04860, OCP3, AT4G23860, AT5G43403, AT1G06240, AT3G06590, AT1G18610, POM1, AT5G10990, AT3G23300, UBC22, AT5G05200, AT5G04250, ARF10, ZPR4, AT3G60380, AT3G47890, RR12, AT5G57330, AT5G61140,
G18F, AT1G26920, DRP4C, AT1G77660, HDG3, AT2G34340, AT3G17350, AT4G03935, AT3G19100, AT2G34580, AT5G07620, MYB1, AT3G61105, AT2G19780, IAA16, AT3G06660, TRM25, AT4G24805, AT2G36540, P1R3, SMZ, DAR6, AT1G01840, XTH24, BKI1,
MYB7, AT3G51325, DAG1, FAS4, AT2G15950, AT1G53380, AT2G38370, AT4G15790, RVE2, CYCD5;1, SKL1, MIR396a, AT1G72800, AT1G11390, DIN10, BZIP24, AT1G22320, AT5G65260, FLA17, CYP81D1, AT3G06105, AT3G54390, AT3G27290, AT1G61450, AT1G55760,
AT2G25830, AT2G27750, ABCB15, AT1G23000, AT3G23750, AT3G07570, AT2G17530, AT3G16175, AT3G26000, TPPJ, AT2G43720, AT1G26270, AT3G12385, AT2G01810, E2F1, CLE42, PMAT1, AT3G05220, KEA4, AT1G05675, LSH9, AS1, EXO, AT3G09032, AT5G42960,
AT2G35880, STH, AT4G02480, AT3G13223, COBL2, AT5G06940, AT4G35840, AT3G20820, AT1G54320, APG1, AT1G22030, CRF10, ARF2, AT4G32060, AT5G63000, AT3G63445, AT4G33770, AT1G56180, AT4G32860, AT5G62970, AT5G12900, AT1G80530, RDR1, DHS1, AT1G08180,
ATB' ALPHA, AT5G44040, BME3, AT2G24800, THE1, AT1G21660, PBS1, AT1G03270, AT3G12955, CYP72A11, LOX6, CPK28, AT1G26620, AT4G24060, AT4G38760, PP2A-3, CTR1, RPSAb, GI, AT1G53690, BCAT-2, AT2G47670, HKL1, AT5G09461, PEX11D,
AT5G66830, UGE3, GATA26, DTX35, CPL3, SSL4, TRM26, AT4G35025, AT5G08560, PLA-I{beta]2, NRPD1A, KNAT1, KUP9, AT4G37250, AT1G12990, CYCD3;1, GATL2, HB16, NPY3, HSFA1E, DET1, AT3G53402, IDL2, VDAC2, VAMP724,
IAA2, TPL, AT5G59140, AT1G63430, OVA5, AT1G59960, AT5G03870, SAMTL, SK2, CDKC;1, LACS4, AT5G12890, TRM28, ABCI7, AT5G05210, ATB' BETA, AT3G51950, AT5G14370, AT5G16200, AT2G39410, AT1G76110, DBR1, AT5G53420, AT1G66940, cpHsc70-1,
UBC5, AT4G28450, IDD7, AT4G28140, AT1G21090, PEPKR1, SAUL1, AT3G61678, AT4G24610, KNAT7, CSLA11, NTMC2T6.2, FEI1, AT3G18250, HAM2, AT1G61750, GAMMA CAL1, TET3, CPK32, AT4G38950, ACA8, NF-YA7, ERS2, AT3G05345, AT1G03590,
AT1G14570, AT2G24960, TPPG, CYP704B1, AT3G52070, AT3G45830, LTI78, IAA8, AT1G21480, AT5G53830, AT5G24610, AT4G09160, AT3G45620, ATX1, AT1G21010, ATCHR12, OTC, AT1G16260, LOS2, AT3G59800, SPPL3, SERK2, AT3G60450, AT2G45520, UBC19,
AT5G63640, PLDGAMMA2, BGAL4, HB-1, AT5G08390, KEA2, AT1G04000, AT4G11970, AT3G52110, AT4G33180, AT3G47080, AT1G36060, CID11, APG5, AT3G01010, AT1G03280, AT3G10760, PDIL1-3, WRKY57, AHBP-1B, AT1G26170, ROPGEF1, MYB15, AT5G01225, PBB1,
AT1G22540, RCN1, SMP1, AT5G13917, KAB1, RPN5B, AT1G12120, IAA9, STY8, NCED3, AT2G31800, AT1G72500, PP2C52, CRLK1, AT1G49640, LOH2, AT1G67050, GAD5, VAB1, AT2G36200, AT3G03420, SK 11, AT4G40050, AT2G36290, BEE2,
CYCD6;1, ORC1B, AT4G36860, AGP7, PKp3, AT1G78890, MGT2, AT3G51290, PIP5K6, IDL3, UGT74F2, VPS60.1, PLL4, AT2G39300, HOT5, AT3G12620, UBQ6, AT1G20823, AT3G42950, GSO1, AT4G25885, AT2G21640, AT4G30020, ZAC, AT1G29950,
P40, GIP1, AT4G22285, AT2G36670, AT5G55610, AT3G22104, SAUR9, AT3G23470, OPT4, AT2G37020, AT5G65740, AT5G38500, AKINBETA1, AT2G22110, AT1G13380, AT3G10770, AT4G02620, SFP2, SNL6, MSRB7, UNE7, GSH2, AT3G47680, AT4G11680, AT4G01210,
AT5G58900, emb1273, GRF2, AT5G04440, AT5G38340, AT1G52270, AT3G11500, ATMND1, LOG1, CPK13, CYP38, D6PK, NUDT4, AT1G22600, J20, AT5G42620, AT3G14067, RPL27, PUB8, AT1G16760, AT4G22350, AT3G11490, AT4G31960, AT5G45840, AT3G01015,
AT2G17975, AT1G76380, AT4G22850, AT5G66560, EMB3105, AT4G16695, HAM1, ATMAP65-6, RBP47A, ACS11, PLDP1, NEK5, AT5G10080, PMEAMT, DIN4, ZFP3, AT1G62520, SUVH3, AT4G13710, AT3G15160, AT4G21580, AT5G25757, PUB17, AT5G49800, MYB51,
AT4G22730, HSI2, GDI1, BZO2H1, AT1G27030, AT3G05936, AT5G01850, AT2G35200, PHR1, AT5G09840, AT3G02560, B120, AT3G03160, AT1G78420, AT3G55080, AT5G39670, AT2G35070, PPI2, AT2G31981, ZFP6, PUB9, AT2G29995, AT5G12930, AT5G08520, MIR167a,
AT2G16380, PTL, AHP5, GIL1, CSLC04, CLE13, AT3G02300, AT1G67420, OCT2, CYCB2;3, ARF1, AT1G69580, CIPK1, MMP, AT2G30060, GL2, PHB, RHA1, AT1G01320, PHO2, AT5G15570, PUB13, CLE43, AT2G22100, AT1G60070,
NPR3, AT2G36810, AT1G63130, AT1G77250, AT2G37950, CYP705A32, AT1G48440, AT3G48980, AT3G07890, AT5G18710, DAZ2, AT3G29230, ILL6, UPL2, CSTF77, AT4G05310, AT2G42240, HAL3A, AT2G29670, CKS2, AT3G60200, AT5G10070, LOG7, AT5G38650, AT5G07740,
AT3G62630, AT1G17620, AT5G50780, AT2G19790, SRF1, AT1G19660, FER2, CCoAOMT1, AT3G09730, AT5G43310, KUF1, TRM11, AT5G60580, AT3G44510, AT5G01960, AT3G20015, AT1G77855, AAE16, ITN1, CYP707A1, OBP1, AT2G17060, CBF1, FAD2, AT3G16220,
AT1G27921, AT3G13310, AT2G43760, AT4G31290, AGP16, AT1G15030, TCP15, AT2G19080, AT3G53220, TPR3, AT1G21740, XPO1A, AT2G31018, AT1G67580, ASG1, BZIP34, AT1G78200, AT1G01150, AT1G16750, RPL15, GGT4, TPPB, AT3G55020, AT1G60010, AT1G55430,
AT5G25820, SEU, GLR3.4, ADR1-L2, AT5G60170, ARF6, AT4G26870, AT2G35920, SGP1, VIK, EMB1075, HAT2, NRT1:2, AT2G27285, UGT76C2, AT2G28360, AT1G78060, AT1G73655, J8, AT5G11330, OXS2, AT2G20562, BPC1, AT1G17330, UKL2,
ARV1, BR6OX2, AFP2, AT4G14290, MAKR5, PHT1;4, AT1G67340, CLL1, AT5G26610, AT5G09463, MIR163, AT3G15890, CYCP1;1, ATB' GAMMA, AT5G07940, LSH6, BBX8, DG1, AT4G30630, AT1G57850, AT4G33130, AT1G55680, AT1G51560, GCH, AT5G55550,
AT1G53250, AT3G45730, AT2G15830, STO, AT5G45510, AT1G16515, HSFA1D, PAO2, AT5G43570, U2AF35B, APK2B, NCED5, AT2G46460, AT5G18310, AT5G08450, AT1G35560, EMF1, CNGC17, AT5G18700, AT4G26770, PDIL5-1, AT5G02160, AT1G05670, AT1G74088, AT3G50120,
EIL1, HB24, TMN1, AT1G28280, TOC1, Cand1, sks17, AT3G48880, AT5G21222, RING, AT1G09640, AT5G41810, AT5G55180, AT1G19490, AT5G44170, CHR18, AT5G06610, PC-MYB1, AT2G02060, AT1G47530, AT5G02530, NAC1, AT4G31880, WRKY21, AT1G26730,
AT5G04910, AN3, IDH-V, AT4G39610, AT1G22610, CLE17, AT5G57610, RLP4, EDD1, ABCC3, TUA1, PP2CG1, BZIP61, APG7, KAN3, BGLU7, WRKY39, EXO70A1, PSD3, GATA11, MCM8, FUT3, SETH6, AT1G78265, ICR1,
AT1G73760, UBC6, CAM3, AT3G61100, AT2G32240, CLT3, AT1G74870, AT1G52347, AGC1.7, COL5, AT5G05010, EYE, AT4G39720, AT1G24010, AT4G14990, AT1G64628, TRX3, AT4G13360, NTT, AT5G18260, RFI2, AT2G37820, AT5G41100, SWEET17, AT3G11950,
AT3G12880, AT2G32280, AT4G34140, AT5G01070, AT2G42190, AT1G20100, JAZ10, AT5G08460, NQR, CDF1, GAD, AT1G54110, AT2G46540, AT2G32210, ARF9, RALFL32, KNAT3, GLR2.7, AT1G11120, DUF6, AT4G17660, AT5G54148, CYP71, EMB2759, AMT1;5,
TCP3, LOL1, AT5G06370, CIB1, WIH1, LLG2, AT1G74470, SVR3, ZFN1, RAC10, AT4G22360, UBC28, AT3G63095, MIR774a, AT1G12020, PSF2, AT5G52050, AT5G10970, NAC010, AT5G10370, AT3G09760, AT5G40030, DPD1, COR27, FHIT,
AT5G12350, COP8, AT1G28400, AT5G48310, LCR69, AT4G14165, EDA40, AT2G44735, AT4G25690, AT4G22592, PCAP1, ABI1, ACP1, AT5G25940, AT1G04830, BUB3.2, AT4G39615, TEL1, TTL1, ADC1, AT5G01950, AT3G50800, AT3G47200, CEL2, AT3G01472,
GSR 1, AT3G50590, AT3G57380, AT5G54780, AT5G11930, AT1G18910, AT3G06880, AT1G23710, AT3G20350, AXL, CYP72C1, AT1G16650, USP, AT3G27990, BEL1, LACS6, AT1G73400, AT4G24760, AT3G10320, AT2G43140, AT5G53900, AT5G18490, KAN, LCL1, AT1G03365,
IPT2, AT1G23840, AT4G01610, PAO3, AT1G08910, AT3G57700, mMDH1, emb1703, AGO7, AT5G19930, AT2G19130, NKS1, AT3G57800, AT1G11480, AT5G24990, AT3G14840, AT4G30090, SMO2-1, AT5G42050, AT5G11290, AT1G54770, AT3G56590, AT5G12050, NBR1, AT4G30097,
PSRP5, AT2G18090, AT3G19540, GID1B, TUB7, AT1G22680, CPK5, AT3G51320, AT2G33255, ENODL17, AT3G11210, SWI1, PYL5, AT3G16370, TTN1, NIA2, SPP1, AT3G59580, SWEETIE, CLL2, AT3G20930, ATRPAC42, AT4G14720, AT5G16810, AT4G39040,
AT1G68500, AT1G68140, AT3G17640, AT2G45670, AT5G65495, AT1G20270, AT5G46190, RPL24, RAD5, AT5G05985, AME3, AT5G35100, AT4G12710, AT2G43640, AT4G17540, ASD1, PUM5, ALPHA-VPE, AT5G26670, ATPD, AT5G02080, AT4G02540, SKU5, AT5G62150, AT3G03680,
OFP5, AT1G68470, AT1G77200, AT3G10260, IQD22, AT5G24890, AT3G18291, ABCC8, ATMPK8, AT3G49810, PATL1, NF-YA2, HA2, POR C, UEV1D-4, AT5G13845, AT2G19160, AT2G18110, AT1G75060, TMK1, AT5G51510, ATCES1, CLASP, BRXL1, AT1G44810,
SUV2, AT4G04670, AT1G63410, CYP94C1, NTM1, ATCOAE, UTR6, GATA6, AT3G03140, PHYB, AT1G14680, AT1G65985, AT5G37290, AT3G60300, AT1G03740, NOL, AT5G06360, ALY2, ATL8, AT3G47400, AT5G19500, AT2G39130, AT5G63500, AT4G29000, NTT1,
AT3G61690, RLP1, THA1, TRM20, AT5G12150, SHM2, CIA2, AT2G39445, AT5G58375, ATL5, KAT3, AT1G12300, AT3G15220, NF-YA10, AT1G20430, AT2G39710, IDD2, MYB12, AT4G33040, AT3G07080, AT3G10040, LCD1, AT3G07660, AT2G21290, AT3G15810,
AT5G57785, AT5G47210, ATTPS6, LSD1, AT4G16970, DWF1, AT3G54790, AT4G01328, AT1G76600, PIN1, AT3G09035, AT2G27060, EIN2, RABA4a, SLP2, AT5G47610, AT5G61670, AT5G15240, PAHX, AT5G09460, GLB3, AT1G32740, AT4G13130, AT3G62120, EDA6,
AT3G15430, AT3G51390, AT3G02910, AT2G41550, AT5G65660, AT1G20691, SK13, AT1G11572, AT1G78895, PIRL5, WAVH1, AT2G40570, AT1G74800, MUB1, AGL19, MBD5, EB1B, AT3G26430, AT1G74320, AT1G77580, AT5G67490, AT5G10740, AT1G04430, AT2G28150, AT1G26550,
AT2G16930, LSM6A, AT4G12640, AT5G61880, FRS12, UBP7, NRT1.6, ARI1, PAP18, NHX3, WRKY27, AT1G13990, PAP1, MIR166a, ELF5, AT5G61590, RBP47B, NRPB5, tny, HIPP22, LAP2, AT4G16105, AT1G08270, SCL14, NGA3,
LRR XI-23, AT2G05786, CRY3, CCT2, MED22B, S6K2, AT3G05155, RPL21C, AT3G06770, AHL20, AT2G04420, AT5G58990, AT4G33980, AT3G56600, AT1G01800, KEA1, PP2C5, PSAE-1, IDD5, EMS1, AT5G61120, MIR171a, AT3G48510, TUB6, AT3G50340,
AT4G10330, MED10A, AAO2, AT5G50130, PDLP2, PAP17, AT1G51400, AT1G65070, AT1G31240, AT3G25680, AT3G50650, AT4G13200, SCP2, MLO12, UGT74D1, AT3G02750, AT1G54120, NHX1, DXR, ZAP1, MOR1, CESA5, SMT3, AT2G23820, GLK2,
ZFP7, AT3G15460, LHCA4, AT3G50850, AT3G56820, AT1G56085, AT4G28100, CLPC1, AT1G55270, VEL1, AT5G21105, AT3G19595, AT5G62950, ARF18, BARD1, AT5G58980, AT3G13740, VAMP711, AT1G75580, ACD32.1, MYB96, AFB2, RGF6, AT1G62790, AT2G19280,
PAH1, AT1G71460, AT3G09800, AT3G06750, AT1G20770, CYP71B13, AT5G04550, CSLC5, AT4G39670, AT1G27750, PRAF1, AT2G44020, AT1G72160, SOS5, RPT2a, WRKY25, RAD23D, AT4G30690, PTR5, AT4G37432, AT5G18910, ETR1, LCB1, AT5G13590, AT5G42635,
MEE62, AT4G02580, TRM27, AT3G09830, ZF2, GLX2-5, AT5G02440, ARF8, DRH1, AT1G21510, AT4G37608, AT5G53570, AT1G75730, AT4G01000, CESA6, AT1G11010, UBC14, AT1G17665, TRM12, TPS4, QKY, AT2G24650, AT3G61010, AT4G01020, scpl25,
RAB1C, AT5G42330, AT3G17890, NAT7, AT5G11970, AT3G01175, IQD14, IQD26, bZIP52, AT2G46308, AT4G38930, AT3G48070, SPX1, UCP5, ARR7, AGL31, AT3G54804, AT1G32920, MSL6, AT3G25930, ORP2A, AT1G78810, BZIP49, AT5G05790, SPPL4,
TOC64-V, CHR42, AT3G12130, AT3G13900, AT1G26640, AT5G12970, TIL, CLE25, AT5G64640, AT1G09250, AT4G09620, AT5G04310, AT4G39140, TPPH, CRF6, ABCB6, AT4G01700, AT3G08890, AT4G24480, AT5G41460, SAB, BOP1, SVL2, ISU2, WRKY31,
LYM3, AT1G31220, UGT76B1, AT5G26990, AT1G64100, AT5G01800, AT2G31090, ML2, EP3, PPX2, CR4, AT4G13500, KASI, AT1G67470, SKS6, AT2G05920, AT5G60570, AT4G35837, AT3G25580, AT4G33160, AT3G15930, AT4G16430, AT5G53030, ABCB4, AT4G32295,
ECT8, AT3G63210, AT5G50170, GPX6, HDG1, AT4G37380, AT1G17345, AT2G27410, ADF5, BOP2, AT3G15480, AT1G66920, AT4G18820, TBL39, BSK5, AT2G01080, AT4G25692, WRKY6, AT5G06110, AT1G15860, DOF1, SYP41, MIR159a, AT3G57470, GRXS13,
AT4G33740, AT4G24920, AT2G33360, CBF4, AT5G11020, AT5G43960, PHB3, MS2, VAMP721, AT5G60963, HRB1, IAA31, CNX2, AT5G63290, AT5G07571, GAMMA CAL2, BRG1, PRN, TFIIS, AT4G30410, PRE1, ALA1, AT5G48240, AT1G34060, ROS3,
AT5G56940, AT3G49820, AT1G19310, HMGB4, AT2G38250, AT3G58820, AT5G28610, AT1G26650, AT2G21300, AT2G37980, GAE1, AT3G57460, RALF23, AT2G42230, cPT1, AT4G17900, MYB68, KAN2, AT1G21830, NRPB7, AT3G04010, AT1G17360, ROPGAP3, PLL5, AT2G14520,
AT2G01630, AT3G05937, AT4G25940, AT1G76200, CYP81D5, AT5G11470, AT1G79390, AT1G78260, AT2G42485, AT4G14320, ALP, NAC075, AT1G61900, AT4G23490, AT5G02460, IAA12, AT2G38090, VAG2, CYP714A1, ATXRCC1, FRA1, AT2G30460, MKK7, AT4G02630, CYCB2;2,
AT3G04855, AT1G09870, AT5G45790, PIP1C, AT1G29530, AT3G02190, AT1G70420, AT1G43900, SHI, AT3G52860, FC1, RSH3, AT4G28025, LpxB, AT1G25570, AT2G19090, AT3G62285, EMB1444, MMZ2, ChlAKR, CYP86A2, PEPR1, EDA18, AT4G14330, AT1G05710,
KRP6, AT2G47100, AT4G37850, ATM2, AT3G06435, AT5G21090, WRKY47, AT5G02540, ABO3, AT1G09160, NET4B, AT3G05830, SPP2, AT2G43018, SRO3, MED6, AT2G42510, ARFA1D, SK32, SMP2, AT5G09850, AT1G23220, CSLA03, EMB1467, AT5G10310,
AT5G66780, DOF2, PAH2, SUB, AT1G05860, AT2G01440, BLH3, AT4G26555, AT1G48598, AT-HSFB2B, BNQ2, XBAT33, AT4G32470, FLK, AT3G12390, AT2G12461, AT1G69480, AT5G09960, AT3G44940, AT4G33080, AT1G48090, TCH4, ABS2, IDD1, BAG2,
AT5G12410, AT4G22290, AAP1, IAA13, AT1G56080, AT4G11355, CIPK23, PLMT, AT3G47020, ASPG1, WES1, AT3G56210, AT2G43800, WRKY13, ATP-PRT1, AT2G24580, AT3G07565, CESA2, AT5G51440, UGE2, AT1G64330, FRO3, CSLD5, AT1G77770, AT5G01990,
AT5G04810, AT5G15120, AT1G35510, AT4G17098, AT4G14120, BBX31, SSL3, AT5G22850, AT5G02960, PRE5, AT1G31550, AT2G19120, SMO1-1, AT4G06534, CRF4, ACS7, MEE14, EMB2753, AT4G32030, AT1G08710, AT5G20885, SIK1, LBD38, AT3G61310, MEB2,
IDH-VI, AT1G64355, DAYSLEEPER, AT5G46915, AT1G74510, DAF1, RKF3, AT2G17160, AT2G22730, OVA4, AT1G75800, AT2G17350, AT3G52730, iqd2, AT5G46380, AT1G58590, DGL1, AT2G47850, AT5G23430, PLIM2a, CLPR4, AT5G40250, AT5G53480, GATA2, CLA1,
SIP1A, AT3G28690, GRF6, SKIP2, AT2G37810, AGG3, LIL3:2, AT2G05120, EB1C, AT3G20898, ICE1, AT3G21690, AT1G02300, AT5G15880, AT2G15960, BIN2, CTC1, AT2G47390, AT1G79910, HB-7, AT2G27090, GulLO3, RCAR3, SR1, AT5G04710,
SIR, AT5G28740, ZIGA4, AT5G57710, AT4G32475, CKB1, NYC1, ATHB13, AT5G60980, AT4G32920, AT1G63170, AT2G44090, RABA5d, SLAH2, AT5G52780, AT5G62550, HSP81-2, AT3G02120, AT3G24480, AT4G00200, IQD29, MYB88, PEX4, PUB39, MAC3A,
MSRB2, AT5G37280, NEK6, AT1G28260, AT1G17970, VAP27-2, AT5G58030, AT1G09460, GATL6, AT1G22490, AT2G47820, ERF4, SHY2, AT3G56920, AT3G61670, AT5G04885, SDH5, AT5G58120, NF-YB8, SHP2, AT1G07210, SFH3, AT5G28050, AT5G19490, ABCI12,
ISA3, AT5G48200, AT3G49160, AT3G52240, AT4G30970, AT5G13140, AT5G16720, APT3, PUB29, XTH30, CRK2, UBP23, MYB4, AT4G11845, NAC084, ALY1, AT3G08960, ADF8, AT2G03505, AT4G20290, TRM24, AT2G15580, AT3G58050, PMSR3, AT5G16680,
PSBP-2, AT1G59970, AT4G16447, AT2G22120, AT4G10470, CK1, AT4G23950, AT3G11580, ARL1, ABCG11, AT2G43160, AT3G12760, RPL5B, AT2G36160, AT5G55840, AT1G77290, LYC, FTSH11, SUT4, CSLA02, AT5G18950, AT1G71470, AT1G80831, UKL4, AT1G21738,
AT4G38520, AT5G64552, AT1G13360, CSI1, EXO84B, AT2G32710, AT1G24360, AT3G52490, TEM1, BETA-OHASE 1, SPL1, AT1G07650, SDG2, AT1G75295, AT1G25500, NFU3, AT5G40540, SPL2, AT2G46140, AT2G21185, AT5G51980, AT3G01740, AT5G11700, AT2G44730, AT5G01390,
AT5G14700, EOL1, STOP1, AT3G53580, AT4G19390, AT3G07400, AT5G19090, AT3G61829, AT3G12870, CYP86A7, AT3G08505, FAB1C, CYP710A1, AT5G44582, AT2G45810, AT5G55040, AT2G39210, AT3G13275, AT1G11100, GSL03, UTR3, DRT112, HMGB5, CAM5, AT1G68580,
AT5G39785, ATS, ABF3, KUP11, AT3G60750, MYB3R-3, AT3G05835, AT1G22160, MYB43, AT3G08600, GATL10, AT1G11170, AT3G54680, AT4G14360, AT2G21560, AT1G45248, AT3G59020, AT4G21700, PTF1, SUO, TGA9, AT5G55600, AT3G03440, 2A6, TMT3,
FDM1, KUP10, AT4G13970, LARP1c, FAD7, STY17, AT3G19340, ATE2F2, AT2G37230, AT3G50560, AT4G22980, AT3G05165, NSH3, AT1G75335, AT4G11380, AT5G10745, IDD4, AT1G15420, AT5G59945, PSAT, AT1G56290, AT5G14550, WAK2, NIMIN1, CLE41,
AT5G35690, AT2G20360, CYP71B2, U6acat, AT3G01030, AT4G30400, DFL1, AT1G55830, TGA10, SYP132, AT2G36320, AT5G24430, GSTZ2, AT2G05760, AT4G23910, GF14 PHI, SMO2-2, AT1G76630, TBL45, AT1G68710, AGL20, AT2G24360, PLA2-ALPHA, EXPA13, GATA15,
AT5G25590, BB, AT2G20820, CNGC1, RR5, AUR3, CYN, AT1G28390, AT2G27480, CYTC-2, AT5G67455, NIK3, RHM3, AT3G55470, NPG1, AT1G28190, AT2G36130, AT2G24240, WRKY30, GRF3, GPAT4, AT3G02555, AT3G01920, AT1G16020, AT1G72430,
AT5G14500, AT3G01850, PGIP1, AT5G07730, ACC1, EDL1, AT5G16380, SUVH1, AT5G22090, CYP72A14, emb1138, VPS2.3, AT5G11000, GATA16, AT1G48430, AT1G08800, AT5G41400, AT5G62350, ATCRT1, ARO2, AT4G20300, AT3G15300, AT1G14770, AGL16, AT1G14580,
NDL3, AT5G18650, GA2, CYP81F2, MIR403, PBL1, AT5G04760, AT2G28310, AGL17, AT4G31350, 3xHMG-box1, AT3G61680, A/N-InvC, TUB3, AT3G03130, UGT76E1, AT4G32460, AT2G19850, EDA12, CRF1, AT1G67920, GAUT7, ATGSTF13, CDS4, AT5G66800,
AT2G38640, BRI1, AT1G26540, AT1G28281, SRF8, B160, AT3G23480, AT5G66050, CRK, MAP3KA, WRKY7, CIPK19, MIR166b, AT1G44608, AT4G35500, COBL5, AT5G49780, AT5G18590, DCP5, EXPB3, LTP3, GSTU4, AT3G57500, GGP1, PAP15,
AT3G26910, AGO10, FZL, BG1, BEN1, GLU1, ATSTE14B, AT1G10820, AT3G53380, CAS1, BEL10, AT1G11020, AT4G20320, AT5G01030, AFB4, STE1, AT3G15920, CCMH, AT4G35030, AT1G11270, AT4G19450, XTH32, AT3G51730, AT4G23670, AT2G27505,
AT3G49650, AT4G30975, AT3G59910, VLN2, WRKY38, NAK, AT1G67460, AT5G02970, TUA2, AT1G17780, UGT73B1, AT4G25672, AT5G42940, RABA1d, HAB1, AT5G35560, G6PD2, BBX30, AT5G13770, AT3G47010, AT3G21290, AT5G40270, TCP8, SRO2, AT3G57280,
AT3G53400, TTG2, AT1G70280, AT5G43560, SBPASE, SCL8, AT2G01820, MIR156f, AT3G15350, AT4G39960, TRM10, AT3G51720, MYB6, ABCB19, EMB1789, AT4G09649, AT3G59340, AT4G36945, CPSUFE, AT4G22530, AT2G42040, TOPP9, AT4G27875, RVE1, AT1G72510,
bZIP3, AT2G32430, KT2, UBC2, AT4G28770, OASB, AT2G26240, AT1G45688, AT1G36730, RHA1B, AT1G78250, AT3G04590, CRF5, AT3G15520, AT2G17300, AT2G46040, AT1G03520, AT2G47660, AT4G33930, PYR1, VSR6, LYK4, AT5G19860, CDPK19, AT1G55360,
ARLA1A, AT1G10150, AT1G05870, SBP1, AT5G47150, XBAT31, SWA1, CKB2, AT4G17670, AT4G37180, AT2G19270, IAMT1, AT4G34480, AT2G46535, AT5G58620, AT5G26912, AT4G20880, AT2G03290, AT1G71980, CHR4, NUDX19, BPC2, AT5G38010, SYP111, MKP1,
AT1G11940, AT5G11140, FBP7, AT4G02100, AT5G42950, EMB1241, SD2-5, AT3G11830, ABCD1, AT5G44060, AT5G40400, AT5G45560, AT3G05980, HEMC, AREB3, HSFA3, AT3G45820, KDR, EXL5, CPR1, AT2G39805, AT1G15090, AT2G41410, AT5G25210, AT2G28660,
AT2G47250, SPT, EMB2788, HSFB4, TPR1, TSD2, AT5G19940, AT3G23740, AT4G17245, FER, PIL2, AT5G41920, PAPP2C, AT3G03230, SD1-29, VPS24.2, AT5G22760, AT1G52565, AT5G10950, CDL1, AT3G57480, FLD, PGP1, HWS, AT4G39900,
ADH1, PSK4, RTFL12, AT3G17100, ECT3, AT3G17680, AT3G01860, SOB5, MEKK1, SGR5, AT4G28170, RABA3, HSF3, AT5G26146, MUR4, RS27A, PCR2, AT1G20180, ARF4, MOS2, AT5G05180, LSP1, AT4G31330, ACYB-2, YLS8,
AT1G64618, GG1, AT2G40620, GUN1, AT3G15470, AT5G65470, AT1G62970, AT2G37540, ERF53, AT1G09620, AT5G49435, RPK2, DMS3, AT4G17000, AT4G34540, AT5G64030, HB20, AT2G36150, MPK20, Cpn60alpha2, AT1G76880, RPT5A, PIMT1, AT3G62860, AUF2,
CYP86A8, AT4G30620, AT3G23090, AT2G47090, AT2G32905, AT3G19950, AT3G52955, AT5G51380, AT3G15040, AT2G40200, AT5G51010, AT1G68360, AT3G07590, QUL2, ZPR1, AMT1;3, AT4G32480, AT3G14100, BIR6, WEB1, LD, ACR8, LBD39, DREB2A, TET2,
IDL4, AT5G63010, AT4G31280, AT5G16520, AT5G62710, EXPB1, RLP30, AT4G15430, PIRL1, ADT4, GSTF10, SCL28, AT1G48120, IAA18, ALN, EXPA9, AT5G20840, A/N-InvD, AT5G45428, AT3G08910, DND1, AT1G46554, UGT74F1, AT2G23200, HDA6,
UXS6, AT3G28140, PUM9, AT1G79870, AT2G02750, AT4G29950, AT1G09290, AT3G28200, SMC6A, AT4G28080, RK3, EEL, AT1G55265, AT3G61790, AT1G31950, PI-4KBETA1, AT1G36732, AT3G58640, SPL15, AT4G14740, RIN4, SCN1, ARR6, AT5G53070, LOG4,
AT1G56040, AT5G39090, PPCK2, BGLU43, HAT1, GLY1, PAP28, AT3G29240, AT2G05220, AT1G21920, AT1G68552, ARP5, AT5G08670, AT5G40060, AT4G14350, AT3G51670, FRB1, AT3G60370, IAA1, AT1G79100, AT5G42825, AT2G33490, AT2G40820, ABCG32, BETA-OHASE 2,
AT1G22630, AT2G20710, AT5G61220, TIR1, FYPP1, SMG7, JMJ18, AT5G51160, AT3G26700, ATU2AF65A, AT1G04360, AT1G78910, AT1G13448, AT1G67480, AT4G20250, PMH2, AT2G32295, AT3G23690, AMY3, GSTU5, AT3G15420, AT4G34750, BON2, AT5G14530, AT1G05950,
AT1G06650, AT5G17910, AT2G38660, TIM44-2, LSH5, AT5G07020, AT1G31760, AT4G40030
